A KEGG organism pathway
Organism: Mesobacillus jeotgali (Prokaryotes > Bacteria > Bacilli > Mesobacillus)
The steps and any description are KEGG's general ones. This genome's genes are matched to them by orthology.

## Genes
* FOF60_14555: exodeoxyribonuclease III [K01142; EC 3.1.11.2]
* FOF60_17280: deoxyribonuclease IV [K01151; EC 3.1.21.2]
* FOF60_04405: DNA-3-methyladenine glycosylase [K01247; EC 3.2.2.21]
* ligA (FOF60_01730): NAD-dependent DNA ligase LigA [K01972; EC 6.5.1.2]
* polA (FOF60_18530): DNA polymerase I [K02335; EC 2.7.7.7]
* mutY (FOF60_05090): A/G-specific adenine glycosylase [K03575; EC 3.2.2.31]
* FOF60_23615: uracil-DNA glycosylase [K03648; EC 3.2.2.27]
* mug (FOF60_14600): G/U mismatch-specific DNA glycosylase [K03649; EC 3.2.2.28]
* FOF60_05520: DNA-3-methyladenine glycosylase [K03652; EC 3.2.2.21]
* recJ (FOF60_17815): single-stranded-DNA-specific exonuclease RecJ [K07462; EC 3.1.-.-]
* mutM (FOF60_01880): bifunctional DNA-formamidopyrimidine glycosylase/DNA-(apurinic or apyrimidinic site) lyase [K10563; EC 3.2.2.23, 4.2.99.18]
* nth (FOF60_15875): endonuclease III [K10773; EC 3.2.2.-, 4.2.99.18]

Name of this pathway: Base excision repair - Mesobacillus jeotgali
KEGG pathway mjo03410
Class: Genetic Information Processing > Replication and repair

Base excision repair (BER) is the predominant DNA damage repair pathway for the processing of small base lesions, derived from oxidation and alkylation damages. BER is normally defined as DNA repair initiated by lesion-specific DNA glycosylases and completed by either of the two sub-pathways: short-patch BER where only one nucleotide is replaced and long-patch BER where 2-13 nucleotides are replaced. Each sub-pathway of BER relies on the formation of protein complexes that assemble at the site of the DNA lesion and facilitate repair in a coordinated fashion. This process of complex formation appears to provide an increase in specificity and efficiency to the BER pathway, thereby facilitating the maintenance of genome integrity by preventing the accumulation of highly toxic repair intermediates.
